Pyridoxal phosphate biosynthesis in Pyruvatibacter mobilis CGMCC 1.15125

Genome GCF_012848855.1 (Alphaproteobacteria); 6 of 8 orthologous groups present.

- PdxB, 4-phosphoerythronate dehydrogenase (COG1052; EC 1.1.1.290): HG718_RS10785 (WP_160588442.1, 333 aa), HG718_RS13025 (WP_205345651.1, 308 aa)
- dxs, Deoxyxylulose-5-phosphate synthase (COG1154; EC 2.2.1.7): HG718_RS04935 (WP_160588822.1, 631 aa), HG718_RS09745 (WP_160588202.1, 644 aa)
- pdxA, 4-hydroxy-L-threonine phosphate dehydrogenase PdxA (COG1995; EC 1.1.1.262): HG718_RS08225 (WP_160587485.1, 338 aa)
- pdxJ, Pyridoxine 5'-phosphate synthase PdxJ (COG0854; EC 2.6.99.2): HG718_RS05685 (WP_160587697.1, 254 aa)
- pdxK, Pyridoxal/pyridoxine/pyridoxamine kinase (COG2240; EC 2.7.1.35): HG718_RS14770 (WP_160586384.1, 273 aa)
- pdxH, Pyridoxine/pyridoxamine 5'-phosphate oxidase (COG0259; EC 1.4.3.5): HG718_RS09700 (WP_027840349.1, 214 aa), HG718_RS09900 (WP_160588253.1, 221 aa)
Not found in this genome: SNZ1 (COG0214), SNZ2 (COG0311)
